2093857.46 (emmamglass/ProbioticsAndWomensHealth): Benzoate degradation
Organism: Dysosmobacter welbionis
8 reactions and 17 genes.
The model file names no subsystems; reactions are grouped by the subsystem or pathway that their identifiers have in BiGG, VMH, KEGG or MetaCyc, so a group may be only a fragment of its pathway.
Gene identifiers with a prefix, such as obj:EIO64_08920, appear to be sequence matches in KEGG and can belong to other species.

1. (S)-3-Hydroxybutanoyl-CoA:NADP+ oxidoreductase (rxn34632_c), EC 1.1.1.157
   NADPH + H+ + Acetoacetyl-CoA <=> NADP + (S)-3-Hydroxybutyryl-CoA  (cytosol)
   Genes: obj:EIO64_08920 or obj:EIO64_17595 or obj:EIO64_15425 or sted:SPTER_32380 or tep:TepRe1_1952 or obj:EIO64_16225

2. rxn03864 (rxn03864_c), EC 1.1.1.-
   2-Hydroxycyclohexane-1-carboxyl-CoA + NAD => 2-Oxocyclohexane-1-carbonyl-CoA + NADH + H+  (cytosol)
   Genes: npp:PP1Y_Mpl6831

3. 4-Carboxymuconolactone carboxy-lyase (rxn02483_c), EC 4.1.1.44
   4-Carboxymuconolactone + H+ => 3-oxoadipate-enol-lactone + CO2  (cytosol)
   Genes: vbc:C5Q97_18630 or llj:LG36_0836 or byl:A4V09_10745 or paen:P40081_18555

4. 4-Carboxymethylbut-3-en-4-olide enol-lactonohydrolase (rxn02144_c), EC 3.1.1.24
   3-oxoadipate-enol-lactone + H2O <=> 3-Oxoadipate + H+  (cytosol)
   Genes: pset:THL1_1735 or mip:AXH82_06675

5. 4-Hydroxy-4-Methyl-2-Oxoglutarate Pyruvate-Lyase (Pyruvate-Forming) (rxn00004_c), EC 4.1.3.17
   Parapyruvate <=> 2 Pyruvate  (cytosol)
   Genes: obj:EIO64_04560 or beba:BWI17_02475 or hfr:G5S34_15260

6. 4-Carboxy-4-Hydroxy-2-Oxoadipate Oxaloacetate-Lyase (Pyruvate-Forming) (rxn00255_c), EC 4.1.3.17
   4-Carboxy-4-hydroxy-2-oxoadipate <=> Pyruvate + Oxaloacetate  (cytosol)
   Genes: obj:EIO64_04560 or beba:BWI17_02475 or hfr:G5S34_15260

7. 4-Carboxy-2-Hydroxymuconate Semialdehyde Hemiacetal:Nadp+ 2-Oxidoreductase (rxn02982_c), EC 1.1.1.312, 1.2.1.45
   2-Hydroxy-2-hydropyrone-4,6-dicarboxylate + NADP <=> 2-Pyrone-4,6-dicarboxylate + NADPH + H+  (cytosol)
   Genes: cdn:BN940_08561

8. 2-Hydroxy-2-hydropyrone-4,6-dicarboxylate:NAD+ 6-oxidoreductase (rxn02981_c), EC 1.1.1.312, 1.2.1.45
   2-Hydroxy-2-hydropyrone-4,6-dicarboxylate + NAD <=> NADH + H+ + 2-Pyrone-4,6-dicarboxylate  (cytosol)
   Genes: cdn:BN940_08561

Genes: obj:EIO64_08920, obj:EIO64_17595, obj:EIO64_15425, sted:SPTER_32380, tep:TepRe1_1952, obj:EIO64_16225, npp:PP1Y_Mpl6831, vbc:C5Q97_18630, llj:LG36_0836, byl:A4V09_10745, paen:P40081_18555, pset:THL1_1735, mip:AXH82_06675, obj:EIO64_04560, beba:BWI17_02475, hfr:G5S34_15260, cdn:BN940_08561